Organism: Lolium perenne
Source: MapMan bin assignment (PLAZA 5.0)

Group-I (12):
V3.Lp_chr2_0G1580, V3.Lp_chr2_0G15912, V3.Lp_chr2_0G16074, V3.Lp_chr2_0G5856, V3.Lp_chr2_0G7306, V3.Lp_chr3_0G21746, V3.Lp_chr4_0G24328, V3.Lp_chr4_0G2832, V3.Lp_chr5_0G16696, V3.Lp_chr5_0G9440, V3.Lp_chr6_0G3332, V3.Lp_chr7_0.1G5582

Group-II (3):
V3.Lp_chr4_0G5602, V3.Lp_chr2_0G5692, V3.Lp_chr1_0G2472

MapMan bin: Cytoskeleton organisation > microfilament network > actin polymerisation > formin actin filament elongation factor activities
Identifier: 20.2.2.6
Parent bin: Cytoskeleton organisation > microfilament network > actin polymerisation
Child terms with annotated genes: Cytoskeleton organisation > microfilament network > actin polymerisation > formin actin filament elongation factor activities > group-I formin (12); Cytoskeleton organisation > microfilament network > actin polymerisation > formin actin filament elongation factor activities > group-II formin (3)
